DUMP biosynthesis in Halomonas heilongjiangensis

Class: Pyrimidine metabolism. Proteins placed by automatic annotation (unreviewed entries).

Sub-pathway: dUMP from dCTP (dUTP route)
Step 1 of 2: dCTP deaminase (EC 3.5.4.13). Genes: dcd (C1H66_16140, A0A2N7TIZ5)
  dCTP + H2O + H(+) = dUTP + NH4(+) [RHEA:22680]
Step 2 of 2: dUTP diphosphatase (EC 3.6.1.23). Genes: dut (C1H66_22105, A0A2N7TF90)
  dUTP + H2O = dUMP + diphosphate + H(+) [RHEA:10248]
